A KEGG organism pathway
Organism: Planococcus liqunii (Prokaryotes > Bacteria > Bacilli > Planococcus)
Derived from the reference map by orthology, which does not show that the pathway is active here.
Only part of this genome's gene assignments is listed here.

[Reactions]
* D-Ornithine <=> 5-Amino-2-oxopentanoic acid. D-Ornithine + 2-Oxo acid <=> 5-Amino-2-oxopentanoic acid + D-Amino acid (R02459, EC 2.6.1.21). Catalysed by D-alanine transaminase: dat (QWY22_06885).
* D-Arginine <=> 5-Guanidino-2-oxopentanoate. D-Arginine + 2-Oxo acid <=> 5-Guanidino-2-oxopentanoate + D-Amino acid (R02924, EC 2.6.1.21). Catalysed by D-alanine transaminase: dat.
* L-Arginine <=> D-Arginine (R00567, EC 5.1.1.10). Catalysed by amino-acid racemase: QWY22_16445.
* L-Alanine <=> D-Alanine (R00401, EC 5.1.1.1). Catalysed by alanine racemase: alr (QWY22_02820).
* D-Alanine <=> Pyruvate. D-Alanine + 2-Oxoglutarate <=> Pyruvate + D-Glutamate (R01148, EC 2.6.1.21). Catalysed by D-alanine transaminase: dat.
* D-Alanine => D-Alanyl-D-alanine. ATP + 2 D-Alanine <=> ADP + Orthophosphate + D-Alanyl-D-alanine (R01150, EC 6.3.2.4). Catalysed by D-alanine-D-alanine ligase: QWY22_02780.
* D-Alanine <=> Pyruvate. D-Amino acid + Pyruvate <=> 2-Oxo acid + D-Alanine (R01344, EC 2.6.1.21). Catalysed by D-alanine transaminase: dat.
* L-Aspartate <=> D-Aspartate (R00491, EC 5.1.1.13). Catalysed by aspartate racemase: QWY22_18440.
* L-Glutamine <=> D-Glutamine (R00579, EC 5.1.1.10). Catalysed by amino-acid racemase: QWY22_16445.
* D-Glutamine => D-Glutamate. D-Glutamine + H2O <=> D-Glutamate + Ammonia (R01579, EC 3.5.1.2). Catalysed by glutaminase: glsA (QWY22_16345); phosphoribosylformylglycinamidine synthase subunit PurQ / glutaminase: purQ (QWY22_05045).
* D-Glutamate => UDP-N-acetylmuramoyl-L-alanyl-D-glutamate. ATP + UDP-N-acetylmuramoyl-L-alanine + D-Glutamate <=> ADP + Orthophosphate + UDP-N-acetylmuramoyl-L-alanyl-D-glutamate (R02783, EC 6.3.2.9). Catalysed by UDP-N-acetylmuramoylalanine--D-glutamate ligase: murD (QWY22_13045).
* N-Acetyl-D-glutamate <=> N-Acetyl-L-glutamate (R13097, EC 5.1.1.25). Catalysed by L-Ala-D/L-Glu epimerase / N-acetyl-D-glutamate racemase: QWY22_15365.
* L-Glutamate <=> D-Glutamate (R00260, EC 5.1.1.3). Catalysed by glutamate racemase: racE (QWY22_07605).
* L-Serine <=> D-Serine (R00589, EC 5.1.1.10). Catalysed by amino-acid racemase: QWY22_16445.
* D-Serine <=> Pyruvate. D-Serine <=> Pyruvate + Ammonia (R00221, EC 4.3.1.18). Catalysed by D-serine dehydratase: QWY22_12910.
* L-Ornithine <=> D-Ornithine (R00672, EC 5.1.1.10). Catalysed by amino-acid racemase: QWY22_16445.
* D-Phenylalanine <=> Phenylpyruvate. D-Phenylalanine + 2-Oxoglutarate <=> Phenylpyruvate + D-Glutamate (R01582, EC 2.6.1.21). Catalysed by D-alanine transaminase: dat.
* L-Cysteine <=> D-Cysteine (R00903, EC 5.1.1.10). Catalysed by amino-acid racemase: QWY22_16445.
* L-Proline <=> D-Proline (R01255, EC 5.1.1.4). Catalysed by proline racemase: QWY22_17610.
* D-Proline => 5-Aminopentanoate. 5-Aminopentanoate <=> D-Proline (R02825, EC 1.21.4.1). Catalysed by D-proline reductase (dithiol) PrdB: QWY22_12240.
* LL-2,6-Diaminoheptanedioate <=> meso-2,6-Diaminoheptanedioate (R02735, EC 5.1.1.7). Catalysed by diaminopimelate epimerase: dapF (QWY22_11400).
* meso-2,6-Diaminoheptanedioate => L-Lysine. meso-2,6-Diaminoheptanedioate <=> L-Lysine + CO2 (R00451, EC 4.1.1.20). Catalysed by diaminopimelate decarboxylase: lysA (QWY22_12100), QWY22_14915.
* L-Lysine <=> D-Lysine (R00460, EC 5.1.1.10). Catalysed by amino-acid racemase: QWY22_16445.
* D-Lysine => 6-Amino-2-oxohexanoate. D-Lysine + 2-Oxo acid <=> 6-Amino-2-oxohexanoate + D-Amino acid (R02851, EC 2.6.1.21). Catalysed by D-alanine transaminase: dat.

The pathway described above: D-Amino acid metabolism - Planococcus liqunii
KEGG pathway pliq00470
Class: Metabolism > Metabolism of other amino acids
